MapMan bin: External stimuli response > light > red/far red light > substrate adaptor module of CUL4-DDB1 ubiquitin ligase complex > regulator component SPA
Species: Aquilegia oxysepala
Database: MapMan bin assignment (PLAZA 5.0)
Identifier: 26.1.1.3.2
Parent bin: External stimuli response > light > red/far red light > substrate adaptor module of CUL4-DDB1 ubiquitin ligase complex

Genes assigned to this bin (3):
- Aqoxy5G04129
- Aqoxy1G01620
- Aqoxy7G00157
